AGORA2 Oxalobacter formigenes HOxBLS: Pentose and glucuronate interconversions
Organism: Oxalobacter formigenes HOxBLS
3 reactions and 3 genes.
Reactions are grouped by the subsystem they have in other AGORA2 strains.

- D-ribulose 5-phosphate(2-) <=> D-Arabinose 5-phosphate in the cytoplasm. arabinose-5-phosphate isomerase (EC 5.3.1.13), encoded by 556268.6.peg.1751.
- L-Ribulose 5-phosphate <=> L-Xylulose 5-phosphate in the cytoplasm. L-ribulose-5-phosphate 3-epimerase, encoded by 556268.6.1971_38.peg.
- H2O + 2 NAD+ + UDPglucose <=> 3 H+ + 2 NADH + UDP-D-glucuronate in the cytoplasm. UDPglucoseNAD+ oxidoreductase (EC 1.1.1.22), encoded by 556268.6.peg.343.